Pathway: Phenylalanine metabolism - Mycobacterium canettii CIPT 140070017
KEGG pathway mcz00360
Organism: Mycobacterium canettii CIPT 140070017 (Prokaryotes > Bacteria > Actinomycetota > Mycobacterium)
Projected from a reference pathway through KEGG orthologs, so not all of it need apply to this organism.
Class: Metabolism > Amino acid metabolism

## Reactions
* trans-Cinnamate => cis-3-(3-Carboxyethenyl)-3,5-cyclohexadiene-1,2-diol. trans-Cinnamate + Oxygen + NADH + H+ <=> cis-3-(3-Carboxyethenyl)-3,5-cyclohexadiene-1,2-diol + NAD+ (R06783, EC 1.14.12.19). Catalysed by 3-phenylpropionate/trans-cinnamate dioxygenase ferredoxin reductase component: BN45_50134.
* 2-Hydroxy-2,4-pentadienoate => 4-Hydroxy-2-oxopentanoate. 2-Hydroxy-2,4-pentadienoate + H2O <=> 4-Hydroxy-2-oxopentanoate (R02601, EC 4.2.1.80). Catalysed by 2-keto-4-pentenoate hydratase: mhpD (BN45_100031).
* 4-Hydroxy-2-oxopentanoate => Acetaldehyde. Acetaldehyde + Pyruvate <=> 4-Hydroxy-2-oxopentanoate (R00750, EC 4.1.3.39). Catalysed by 4-hydroxy 2-oxovalerate aldolase: hsaF (BN45_100029), BN45_70127.
* Acetaldehyde <=> Acetyl-CoA. Acetaldehyde + CoA + NAD+ <=> Acetyl-CoA + NADH + H+ (R00228, EC 1.2.1.10). Catalysed by acetaldehyde dehydrogenase: hsaG (BN45_100030).
* 5-Carboxy-2-pentenoyl-CoA => (3S)-3-Hydroxyadipyl-CoA. 5-Carboxy-2-pentenoyl-CoA + H2O <=> (3S)-3-Hydroxyadipyl-CoA (R06942, EC 4.2.1.17). Catalysed by enoyl-CoA hydratase: echA (BN45_30109), echA (BN45_30570), echA (BN45_50869), echA (BN45_60020).
* (3S)-3-Hydroxyadipyl-CoA => 3-Oxoadipyl-CoA. (3S)-3-Hydroxyadipyl-CoA + NAD+ <=> 3-Oxoadipyl-CoA + NADH + H+ (R06941, EC 1.1.1.157). Catalysed by 3-hydroxybutyryl-CoA dehydrogenase: fadB (BN45_10517), fadB (BN45_40195).
* Phenylpropanoate => cis-3-(Carboxy-ethyl)-3,5-cyclo-hexadiene-1,2-diol. Phenylpropanoate + Oxygen + NADH + H+ <=> cis-3-(Carboxy-ethyl)-3,5-cyclo-hexadiene-1,2-diol + NAD+ (R06782, EC 1.14.12.19). Catalysed by 3-phenylpropionate/trans-cinnamate dioxygenase ferredoxin reductase component: BN45_50134.
* Phenylpyruvate <=> L-Phenylalanine. L-Phenylalanine + 2-Oxoglutarate <=> Phenylpyruvate + L-Glutamate (R00694, EC 2.6.1.9). Catalysed by histidinol-phosphate aminotransferase: pat (BN45_110133), hisC (BN45_40068), cobC (BN45_50561).
* 2-Phenylacetamide => Phenylacetic acid. 2-Phenylacetamide + H2O <=> Phenylacetic acid + Ammonia (R02540, EC 3.5.1.4). Catalysed by amidase: amiB (BN45_30328), amiA (BN45_50733), amiC (BN45_51296), BN45_60182.
* L-Phenylalanine => 2-Phenylacetamide. L-Phenylalanine + Oxygen <=> 2-Phenylacetamide + CO2 (R00698, EC 1.11.1.21). Catalysed by catalase-peroxidase: katG (BN45_50178).
* Phenethylamine <=> Phenylacetaldehyde. Phenethylamine + Oxygen + H2O <=> Phenylacetaldehyde + Ammonia + Hydrogen peroxide (R02613, EC 1.4.3.4). Catalysed by monoamine oxidase: aofH (BN45_60177).
